CTP biosynthesis via de novo pathway in Paludibacterium purpuratum

Class: Pyrimidine metabolism. Proteins placed by automatic annotation (unreviewed entries).

Sub-pathway: UDP from UMP (UMPK route)
Step 1 of 1: UMP kinase (EC 2.7.4.22). Genes: pyrH (DFP86_11241, A0A4R7B1M1)
  UMP + ATP = UDP + ADP [RHEA:24400]

Sub-pathway: CTP from UDP
Step 2 of 2: CTP synthase (glutamine hydrolyzing) (EC 6.3.4.2). Genes: pyrG (DFP86_12027, A0A4R7AVD3)
  UTP + L-glutamine + ATP + H2O = CTP + L-glutamate + ADP + phosphate + 2 H(+) [RHEA:26426]
  UTP + NH4(+) + ATP = CTP + ADP + phosphate + 2 H(+) [RHEA:16597]
  L-glutamine + H2O = L-glutamate + NH4(+) [RHEA:15889]
